Lipid A biosynthesis in Methylovirgula ligni BW863

Genome GCF_004135935.1 (Alphaproteobacteria); 2 of 9 orthologous groups present.

- LpxD, UDP-3-O-[3-hydroxymyristoyl] glucosamine N-acyltransferase (COG1044; EC 2.3.1.191): CWB41_RS10365 (WP_115836789.1, 218 aa), CWB41_RS12580 (WP_115837580.1, 357 aa)
  a UDP-3-O-[(3R)-3-hydroxyacyl]-alpha-D-glucosamine + a (3R)-hydroxyacyl-[ACP] = a UDP-2-N,3-O-bis[(3R)-3-hydroxyacyl]-alpha-D-glucosamine + holo-[ACP] + H(+)
- KdtA, 3-deoxy-D-manno-octulosonic-acid transferase (COG1519; EC 2.4.99.12;EC 2.4.99.13): CWB41_RS09490 (WP_115836945.1, 436 aa)
  a lipid IVA + CMP-3-deoxy-beta-D-manno-octulosonate = an alpha-Kdo-(2->6)-lipid IVA + CMP + H(+); an alpha-Kdo-(2->6)-lipid IVA + CMP-3-deoxy-beta-D-manno-octulosonate = an alpha-Kdo-(2->4)-alpha-Kdo-(2->6)-lipid IVA + CMP + H(+)
Not found in this genome: LpxA (COG1043), LpxC (COG0774), LpxB (COG0763), LpxK (COG1663), KdsA (COG2877), KdsB (COG1212), LpxP (COG1560)
